Glycerophospholipid metabolism in Muricaecibacterium torontonense

Class: Membrane lipid metabolism. Proteins placed by automatic annotation (unreviewed entries).

Member: glycerol-3-phosphate dehydrogenase [NAD(P)(+)] (EC 1.1.1.94); glycerol-3-phosphate dehydrogenase (NAD(+)) (EC 1.1.1.8). Genes: gpsA (E5334_07035, A0A4S2F0C5)
  sn-glycerol 3-phosphate + NAD(+) = dihydroxyacetone phosphate + NADH + H(+) [RHEA:11092]
  sn-glycerol 3-phosphate + NADP(+) = dihydroxyacetone phosphate + NADPH + H(+) [RHEA:11096]
